NAD(+) biosynthesis in Mycoplasma miroungirhinis

Class: Cofactor biosynthesis. Proteins placed by automatic annotation (unreviewed entries).

Sub-pathway: nicotinate D-ribonucleotide from nicotinate
Step 1 of 1: nicotinate phosphoribosyltransferase (EC 6.3.4.21); nicotinate-nucleotide diphosphorylase (carboxylating) (EC 2.4.2.19). Genes: HLA92_02835 (A0A6M4JIP9)
  5-phospho-alpha-D-ribose 1-diphosphate + nicotinate + ATP + H2O = nicotinate beta-D-ribonucleotide + ADP + phosphate + diphosphate [RHEA:36163]
  nicotinate beta-D-ribonucleotide + CO2 + diphosphate = quinolinate + 5-phospho-alpha-D-ribose 1-diphosphate + 2 H(+) [RHEA:12733]

Sub-pathway: deamido-NAD(+) from nicotinate D-ribonucleotide
Step 1 of 1: nicotinate-nucleotide adenylyltransferase (EC 2.7.7.18); bis(5'-nucleosyl)-tetraphosphatase (symmetrical) (EC 3.6.1.41). Genes: nadD (HLA92_00675, A0A6M4JAH5)
  nicotinate beta-D-ribonucleotide + ATP + H(+) = deamido-NAD(+) + diphosphate [RHEA:22860]
  P(1),P(4)-bis(5'-adenosyl) tetraphosphate + H2O = 2 ADP + 2 H(+) [RHEA:24252]

Sub-pathway: NAD(+) from deamido-NAD(+) (ammonia route)
Step 1 of 1: NAD(+) synthase (EC 6.3.1.5). Genes: nadE (HLA92_01760, A0A6M4JAY4)
  deamido-NAD(+) + NH4(+) + ATP = AMP + diphosphate + NAD(+) + H(+) [RHEA:21188]
